TCA cycle in Nocardia crassostreae NBRC 100342
Subsystem of EMBL GEMs Nocardia crassostreae NBRC 100342, a genome-scale metabolic model of Nocardia crassostreae NBRC 100342. It holds 3 reactions and 7 genes.
The model file names no subsystems; reactions are grouped by the subsystem or pathway that their identifiers have in BiGG, VMH, KEGG or MetaCyc, so a group may be only a fragment of its pathway.

- 2-Oxoglutarate + CoA + H+ + Oxidized ferredoxin -> CO2 + Succinyl-CoA + Reduced ferredoxin in the cytosol. 2-oxoglutarate synthase (rev) (EC 1.2.7.3), no gene assigned.
- ATP + Bicarbonate + Pyruvate -> ADP + H+ + Oxaloacetate + Phosphate in the cytosol. Pyruvate carboxylase (EC 6.4.1.1), encoded by WP_067534917.1 or WP_067541086.1.
- NAD+ + Dihydrolipoamide -> H+ + NADH + Lipoamide in the cytosol. Pyruvate dehydrogenase (dihydrolipoamide dehydrogenase) reversible (EC 1.8.1.4), encoded by WP_067535497.1 or WP_067543663.1 or WP_084528360.1 or (WP_067538559.1 and WP_067544105.1).